# External stimuli response > toxic compounds > arsenic > glutathione-mediated detoxification

Organism: Quercus lobata
Source: MapMan bin assignment (PLAZA 5.0)

External stimuli response > toxic compounds > arsenic > glutathione-mediated detoxification > phytochelatin synthase (PCS) (2):
- LOC115962285 (glutathione gamma-glutamylcysteinyltransferase 1-like)
- LOC115961054 (glutathione gamma-glutamylcysteinyltransferase 3-like)

External stimuli response > toxic compounds > arsenic > glutathione-mediated detoxification > class lambda glutathione S-transferase (18):
- LOC115953407 (glutathione S-transferase L3-like)
- LOC115953409 (glutathione S-transferase L3-like)
- LOC115953413 (glutathione S-transferase L3-like)
- LOC115954205 (glutathione S-transferase L3-like)
- LOC115957852 (protein IN2-1 homolog B-like)
- LOC115957853 (protein IN2-1 homolog B-like)
- LOC115988523 (glutathione S-transferase L3-like)
- QL04p016032
- QL04p016209
- QL05p008798
- QL05p086857
- QL05p086870
- QL05p086903
- QL07p045744
- QL07p045757
- QL07p045771
- QL07p045789
- QL08p057381

Identifier: 26.7.2.3
Parent bin: External stimuli response > toxic compounds > arsenic
Child terms with annotated genes: External stimuli response > toxic compounds > arsenic > glutathione-mediated detoxification > phytochelatin synthase (PCS) (2); External stimuli response > toxic compounds > arsenic > glutathione-mediated detoxification > class lambda glutathione S-transferase (18)
